Fluorobenzoate degradation - Acinetobacter pittii
KEGG pathway acc00364
Organism: Acinetobacter pittii (Prokaryotes > Bacteria > other Gammaproteobacteria > Acinetobacter)
Genes are placed on KEGG's reference pathway by orthology. The organism may not use every step.
Class: Metabolism > Xenobiotics biodegradation and metabolism

Reactions:
* 2-Fluorobenzoate => 2-Fluorocyclohexadiene-cis,cis-1,2-diol-1-carboxylate. 2-Fluorobenzoate + NADH + H+ + Oxygen <=> 2-Fluorocyclohexadiene-cis,cis-1,2-diol-1-carboxylate + NAD+ (R08100, EC 1.14.12.10). Catalysed by benzoate/toluate 1,2-dioxygenase subunit alpha: benA (BDGL_000466); benzoate/toluate 1,2-dioxygenase subunit beta: benB (BDGL_000465); benzoate/toluate 1,2-dioxygenase reductase component: benC (BDGL_000464).
* 2-Fluorobenzoate => 6-Fluorocyclohexadiene-cis,cis-1,2-diol-1-carboxylate. 2-Fluorobenzoate + NADH + H+ + Oxygen <=> 6-Fluorocyclohexadiene-cis,cis-1,2-diol-1-carboxylate + NAD+ (R08101, EC 1.14.12.10). Catalysed by benzoate/toluate 1,2-dioxygenase subunit alpha: benA; benzoate/toluate 1,2-dioxygenase subunit beta: benB; benzoate/toluate 1,2-dioxygenase reductase component: benC.
* 3-Fluorocatechol => 2-Fluoro-cis,cis-muconate. 3-Fluorocatechol + Oxygen <=> 2-Fluoro-cis,cis-muconate (R08114, EC 1.13.11.1). Catalysed by catechol 1,2-dioxygenase: catA (BDGL_001325).
* 5-Fluoromuconolactone => 2-Maleylacetate. 5-Fluoromuconolactone + H2O <=> 2-Maleylacetate + Hydrofluoric acid (R08120, EC 3.1.1.45). Catalysed by carboxymethylenebutenolidase: tcbE (BDGL_001110).
* 4-Fluorocatechol => 3-Fluoro-cis,cis-muconate. 4-Fluorocatechol + Oxygen <=> 3-Fluoro-cis,cis-muconate (R08115, EC 1.13.11.1). Catalysed by catechol 1,2-dioxygenase: catA.
* 3-Fluoro-cis,cis-muconate <=> 4-Fluoromuconolactone (R08116, EC 5.5.1.1). Catalysed by muconate cycloisomerase: catB (BDGL_001323).
* 4-Fluoromuconolactone => 2-Maleylacetate. 4-Fluoromuconolactone + H2O <=> 2-Maleylacetate + Hydrofluoric acid (R08121, EC 3.1.1.45). Catalysed by carboxymethylenebutenolidase: tcbE.
* 3-Fluorobenzoate => 3-Fluorocyclohexadiene-cis,cis-1,2-diol-1-carboxylate. 3-Fluorobenzoate + NADH + Oxygen + H+ <=> 3-Fluorocyclohexadiene-cis,cis-1,2-diol-1-carboxylate + NAD+ (R08108, EC 1.14.12.10). Catalysed by benzoate/toluate 1,2-dioxygenase subunit alpha: benA; benzoate/toluate 1,2-dioxygenase subunit beta: benB; benzoate/toluate 1,2-dioxygenase reductase component: benC.
* 3-Fluorocyclohexadiene-cis,cis-1,2-diol-1-carboxylate => 3-Fluorocatechol. 3-Fluorocyclohexadiene-cis,cis-1,2-diol-1-carboxylate + NAD+ <=> 3-Fluorocatechol + NADH + CO2 + H+ (R08111, EC 1.3.1.25). Catalysed by dihydroxycyclohexadiene carboxylate dehydrogenase: benD (BDGL_000463).
* 3-Fluorobenzoate => 5-Fluorocyclohexadiene-cis,cis-1,2-diol-1-carboxylate. 3-Fluorobenzoate + NADH + H+ + Oxygen <=> 5-Fluorocyclohexadiene-cis,cis-1,2-diol-1-carboxylate + NAD+ (R08109, EC 1.14.12.10). Catalysed by benzoate/toluate 1,2-dioxygenase subunit alpha: benA; benzoate/toluate 1,2-dioxygenase subunit beta: benB; benzoate/toluate 1,2-dioxygenase reductase component: benC.
* 5-Fluorocyclohexadiene-cis,cis-1,2-diol-1-carboxylate => 4-Fluorocatechol. 5-Fluorocyclohexadiene-cis,cis-1,2-diol-1-carboxylate + NAD+ <=> 4-Fluorocatechol + NADH + CO2 + H+ (R08112, EC 1.3.1.25). Catalysed by dihydroxycyclohexadiene carboxylate dehydrogenase: benD.
* 4-Fluorobenzoate => 4-Fluorocyclohexadiene-cis,cis-1,2-diol-1-carboxylate. 4-Fluorobenzoate + NADH + H+ + Oxygen <=> 4-Fluorocyclohexadiene-cis,cis-1,2-diol-1-carboxylate + NAD+ (R08110, EC 1.14.12.10). Catalysed by benzoate/toluate 1,2-dioxygenase subunit alpha: benA; benzoate/toluate 1,2-dioxygenase subunit beta: benB; benzoate/toluate 1,2-dioxygenase reductase component: benC.
* 4-Fluorocyclohexadiene-cis,cis-1,2-diol-1-carboxylate => 4-Fluorocatechol. 4-Fluorocyclohexadiene-cis,cis-1,2-diol-1-carboxylate + NAD+ <=> 4-Fluorocatechol + NADH + CO2 + H+ (R08113, EC 1.3.1.25). Catalysed by dihydroxycyclohexadiene carboxylate dehydrogenase: benD.

Compounds on the reference map, across all species:
Catechol; 2-Maleylacetate; 2-Chlorobenzoate; 2-Fluorobenzoate; 3-Fluorobenzoate; 4-Chlorobenzoate; 4-Fluorobenzoate; 4-Fluorobenzoyl-CoA; 4-Hydroxybenzoyl-CoA; 3,5-Dibromo-4-hydroxybenzoate; Bromoxynil; 4-Chlorobenzoyl-CoA; 2,4-Dichlorobenzoate; 2,4-Dichlorobenzoyl-CoA; Fluorobenzene; 3,5-Dibromo-4-hydroxybenzamide; 2,6-Dibromophenol; 2,6-Dibromohydroquinone; 2-Bromomaleylacetate; 3-Fluorocatechol; 4-Fluorocatechol; 3-Fluoro-cis,cis-muconate; 2-Fluoro-cis,cis-muconate; 4-Fluoromuconolactone; 5-Fluoromuconolactone; 3-Fluorocyclohexadiene-cis,cis-1,2-diol-1-carboxylate; 5-Fluorocyclohexadiene-cis,cis-1,2-diol-1-carboxylate; 4-Fluorocyclohexadiene-cis,cis-1,2-diol-1-carboxylate; 6-Fluorocyclohexadiene-cis,cis-1,2-diol-1-carboxylate; 2-Fluorocyclohexadiene-cis,cis-1,2-diol-1-carboxylate; 4-Fluorocyclohexadiene-cis,cis-1,2-diol; 1-Fluorocyclohexadiene-cis,cis-1,2-diol

Related pathways:
* Benzoate degradation
